# Folate biosynthesis - Ectopseudomonas oleovorans
KEGG pathway ppse00790
Organism: Ectopseudomonas oleovorans (Prokaryotes > Bacteria > other Gammaproteobacteria > Ectopseudomonas)
Projected from a reference pathway through KEGG orthologs, so not all of it need apply to this organism.
Class: Metabolism > Metabolism of cofactors and vitamins

## PreQ1 biosynthesis, GTP => 7-Aminomethyl-7-deazaguanine (module M00988, complete in this genome)
Step 1: GTP => Formamidopyrimidine nucleoside triphosphate. GTP + H2O <=> Formamidopyrimidine nucleoside triphosphate (R00428, EC 3.5.4.16). Catalysed by GTP cyclohydrolase IA: folE3 (BN5_2561), folE1 (BN5_1171); GTP cyclohydrolase IB: BN5_4351.
Step 2: Formamidopyrimidine nucleoside triphosphate => 2,5-Diaminopyrimidine nucleoside triphosphate. Formamidopyrimidine nucleoside triphosphate + H2O <=> 2,5-Diaminopyrimidine nucleoside triphosphate + Formate (R05046, EC 3.5.4.16). Catalysed by GTP cyclohydrolase IA: folE3, folE1; GTP cyclohydrolase IB: BN5_4351.
Step 3: 2,5-Diaminopyrimidine nucleoside triphosphate <=> 2,5-Diamino-6-(5'-triphosphoryl-3',4'-trihydroxy-2'-oxopentyl)-amino-4-oxopyrimidine (R05048, EC 3.5.4.16). Catalysed by GTP cyclohydrolase IA: folE3, folE1; GTP cyclohydrolase IB: BN5_4351.
Step 4: 2,5-Diamino-6-(5'-triphosphoryl-3',4'-trihydroxy-2'-oxopentyl)-amino-4-oxopyrimidine => 7,8-Dihydroneopterin 3'-triphosphate. 7,8-Dihydroneopterin 3'-triphosphate + H2O <=> 2,5-Diamino-6-(5'-triphosphoryl-3',4'-trihydroxy-2'-oxopentyl)-amino-4-oxopyrimidine (R04639, EC 3.5.4.16). Catalysed by GTP cyclohydrolase IA: folE3, folE1; GTP cyclohydrolase IB: BN5_4351.
Step 5: 7,8-Dihydroneopterin 3'-triphosphate => 6-Carboxy-5,6,7,8-tetrahydropterin. 7,8-Dihydroneopterin 3'-triphosphate + H2O <=> 6-Carboxy-5,6,7,8-tetrahydropterin + Acetaldehyde + Triphosphate (R09959, EC 4.1.2.50). Catalysed by 6-pyruvoyltetrahydropterin/6-carboxytetrahydropterin synthase: ptpS (BN5_2284).
Step 6: 6-Carboxy-5,6,7,8-tetrahydropterin => 7-Carboxy-7-carbaguanine. 6-Carboxy-5,6,7,8-tetrahydropterin <=> 7-Carboxy-7-carbaguanine + Ammonia (R10002, EC 4.3.99.3). Catalysed by 7-carboxy-7-deazaguanine synthase: BN5_3077.
Step 7: 7-Carboxy-7-carbaguanine => 7-Cyano-7-carbaguanine. 2 ATP + Ammonia + 7-Carboxy-7-carbaguanine <=> 2 AMP + 2 Diphosphate + 7-Cyano-7-carbaguanine (R09978, EC 6.3.4.20). Catalysed by 7-cyano-7-deazaguanine synthase: exsB (BN5_3076).
Step 8: 7-Cyano-7-carbaguanine => 7-Aminomethyl-7-carbaguanine. 7-Aminomethyl-7-carbaguanine + 2 NADP+ <=> 7-Cyano-7-carbaguanine + 2 NADPH + 2 H+ (R07605, EC 1.7.1.13). Catalysed by 7-cyano-7-deazaguanine reductase: queF (BN5_2508).

## Molybdenum cofactor biosynthesis, GTP => molybdenum cofactor (module M00880, complete in this genome)
Step 1: GTP => (8S)-3',8-Cyclo-7,8-dihydroguanosine 5'-triphosphate. GTP + S-Adenosyl-L-methionine + Reduced acceptor <=> (8S)-3',8-Cyclo-7,8-dihydroguanosine 5'-triphosphate + 5'-Deoxyadenosine + L-Methionine + Acceptor (R09394, EC 4.1.99.22). Catalysed by GTP 3',8-cyclase: moaA3 (BN5_2597), moaA1 (BN5_1467).
Step 2: (8S)-3',8-Cyclo-7,8-dihydroguanosine 5'-triphosphate => Precursor Z. (8S)-3',8-Cyclo-7,8-dihydroguanosine 5'-triphosphate + H2O <=> Precursor Z + Diphosphate (R11372, EC 4.6.1.17). Catalysed by cyclic pyranopterin monophosphate synthase: moaC (BN5_3396).
Step 3: Precursor Z => Molybdopterin. Precursor Z + 2 Thiocarboxy-[sulfur-carrier protein] <=> Molybdopterin + 2 Sulfur-carrier protein (R09395, EC 2.8.1.12). Catalysed by molybdopterin synthase catalytic subunit: moaE (BN5_3394).
Step 4: Molybdopterin => Adenylated molybdopterin. ATP + Molybdopterin <=> Diphosphate + Adenylated molybdopterin (R09726, EC 2.7.7.75). Catalysed by molybdopterin adenylyltransferase: moaB (BN5_1578).
Step 5: Adenylated molybdopterin => Molybdoenzyme molybdenum cofactor. Adenylated molybdopterin + Molybdate <=> Molybdoenzyme molybdenum cofactor + AMP + H2O (R09735, EC 2.10.1.1). Catalysed by molybdopterin molybdotransferase: moeA (BN5_1579).

## Tetrahydrofolate biosynthesis, GTP => THF (module M00126, partly present)
Step 1: GTP => Formamidopyrimidine nucleoside triphosphate. Reaction R00428 (folE3, folE1, BN5_4351), as in step 1 of module M00988.
Step 2: Formamidopyrimidine nucleoside triphosphate => 2,5-Diaminopyrimidine nucleoside triphosphate. Reaction R05046 (folE3, folE1, BN5_4351), as in step 2 of module M00988.
Step 3: 2,5-Diaminopyrimidine nucleoside triphosphate => 2,5-Diamino-6-(5'-triphosphoryl-3',4'-trihydroxy-2'-oxopentyl)-amino-4-oxopyrimidine. Reaction R05048 (folE3, folE1, BN5_4351), as in step 3 of module M00988.
Step 4: 2,5-Diamino-6-(5'-triphosphoryl-3',4'-trihydroxy-2'-oxopentyl)-amino-4-oxopyrimidine => 7,8-Dihydroneopterin 3'-triphosphate. Reaction R04639 (folE3, folE1, BN5_4351), as in step 4 of module M00988.
Step 5: 7,8-Dihydroneopterin 3'-triphosphate => Dihydroneopterin phosphate. Reaction R04638. No gene is listed for this step.
Step 6: Dihydroneopterin phosphate => 7,8-Dihydroneopterin. Reaction R04621. No gene is listed for this step.
Step 7: 7,8-Dihydroneopterin => 6-(Hydroxymethyl)-7,8-dihydropterin. 7,8-Dihydroneopterin <=> Glycolaldehyde + 6-(Hydroxymethyl)-7,8-dihydropterin (R03504, EC 4.1.2.25). Catalysed by 7,8-dihydroneopterin aldolase/epimerase/oxygenase: folB (BN5_3781).
Step 8: 6-(Hydroxymethyl)-7,8-dihydropterin => 6-Hydroxymethyl-7,8-dihydropterin diphosphate. ATP + 6-(Hydroxymethyl)-7,8-dihydropterin <=> AMP + 6-Hydroxymethyl-7,8-dihydropterin diphosphate (R03503, EC 2.7.6.3). Catalysed by 2-amino-4-hydroxy-6-hydroxymethyldihydropteridine diphosphokinase: folK1 (BN5_0945), folK3 (BN5_3780).
Step 9: From the product of step 7: 6-(Hydroxymethyl)-7,8-dihydropterin => Dihydropteroate. 6-(Hydroxymethyl)-7,8-dihydropterin + 4-Aminobenzoate <=> Dihydropteroate + H2O (R03066, EC 2.5.1.15). Catalysed by dihydropteroate synthase: folP (BN5_0922).
Step 10: From the product of step 8: 6-Hydroxymethyl-7,8-dihydropterin diphosphate => Dihydropteroate. 6-Hydroxymethyl-7,8-dihydropterin diphosphate + 4-Aminobenzoate <=> Diphosphate + Dihydropteroate (R03067, EC 2.5.1.15). Catalysed by dihydropteroate synthase: folP.
Step 11: Dihydropteroate => Dihydrofolate. ATP + Dihydropteroate + L-Glutamate <=> ADP + Orthophosphate + Dihydrofolate (R02237, EC 6.3.2.12, 6.3.2.17). Catalysed by dihydrofolate synthase / folylpolyglutamate synthase: folC (BN5_2379).
Step 12: Dihydrofolate <=> Tetrahydrofolate. Tetrahydrofolate + NAD+ <=> Dihydrofolate + NADH + H+ (R00936, EC 1.5.1.3). Catalysed by dihydrofolate reductase: folA2 (BN5_4022); dihydromonapterin reductase / dihydrofolate reductase: BN5_1172. Alternatively: Tetrahydrofolate + NADP+ <=> Dihydrofolate + NADPH + H+ (R00939, EC 1.5.1.3). Catalysed by dihydrofolate reductase: folA2; dihydromonapterin reductase / dihydrofolate reductase: BN5_1172.

## Further reactions
  GTP => 2,5-Diamino-6-(5-phospho-D-ribosylamino)pyrimidin-4(3H)-one. GTP + 4 H2O <=> Formate + 2,5-Diamino-6-(5-phospho-D-ribosylamino)pyrimidin-4(3H)-one + 2 Orthophosphate (R00425, EC 3.5.4.25). Catalysed by GTP cyclohydrolase II: ribA (BN5_3637); 3,4-dihydroxy 2-butanone 4-phosphate synthase / GTP cyclohydrolase II: ribB_A (BN5_3644).
  7,8-Dihydroneopterin 3'-triphosphate => 6-Pyruvoyltetrahydropterin. 7,8-Dihydroneopterin 3'-triphosphate <=> 6-Pyruvoyltetrahydropterin + Triphosphate (R04286, EC 4.2.3.12). Catalysed by 6-pyruvoyltetrahydropterin/6-carboxytetrahydropterin synthase: ptpS.
  7,8-Dihydroneopterin 3'-triphosphate <=> 7,8-Dihydromonapterin 3'-triphosphate (R11082, EC 5.1.99.7). Catalysed by D-erythro-7,8-dihydroneopterin triphosphate epimerase: folX (BN5_1170).
  7,8-Dihydroneopterin => 7,8-Dihydroxanthopterin. 7,8-Dihydroneopterin + Oxygen <=> 7,8-Dihydroxanthopterin + Formate + Glycolaldehyde (R11037, EC 1.13.11.81). Catalysed by 7,8-dihydroneopterin aldolase/epimerase/oxygenase: folB.
  7,8-Dihydroneopterin <=> 7,8-Dihydromonapterin (R11073, EC 5.1.99.8). Catalysed by 7,8-dihydroneopterin aldolase/epimerase/oxygenase: folB.
  7,8-Dihydromonapterin => 5,6,7,8-Tetrahydromonapterin. 5,6,7,8-Tetrahydromonapterin + NADP+ <=> 7,8-Dihydromonapterin + NADPH + H+ (R11019, EC 1.5.1.50). Catalysed by dihydromonapterin reductase / dihydrofolate reductase: BN5_1172.
  Dihydrofolate <=> Folate. Dihydrofolate + NAD+ <=> Folate + NADH + H+ (R02235, EC 1.5.1.3). Catalysed by dihydrofolate reductase: folA2.
  Folate => Tetrahydrofolate. Tetrahydrofolate + 2 NAD+ <=> Folate + 2 NADH + 2 H+ (R00937, EC 1.5.1.3). Catalysed by dihydrofolate reductase: folA2.
  Tetrahydrofolate <=> THF-L-glutamate. ATP + Tetrahydrofolate + L-Glutamate <=> ADP + Orthophosphate + THF-L-glutamate (R00942, EC 6.3.2.17). Catalysed by dihydrofolate synthase / folylpolyglutamate synthase: folC.
  Folate => Tetrahydrofolate. Tetrahydrofolate + 2 NADP+ <=> Folate + 2 NADPH + 2 H+ (R00940, EC 1.5.1.3). Catalysed by dihydrofolate reductase: folA2.
  Dihydrofolate <=> Folate. Dihydrofolate + NADP+ <=> Folate + NADPH + H+ (R02236, EC 1.5.1.3). Catalysed by dihydrofolate reductase: folA2.
  Tetrahydrobiopterin => 4a-Hydroxytetrahydrobiopterin. L-Phenylalanine + Tetrahydrobiopterin + Oxygen <=> L-Tyrosine + 4a-Hydroxytetrahydrobiopterin (R07211, EC 1.14.16.1). Catalysed by phenylalanine-4-hydroxylase: phhA (BN5_1308).
  4a-Hydroxytetrahydrobiopterin => Dihydrobiopterin. 4a-Hydroxytetrahydrobiopterin <=> Dihydrobiopterin + H2O (R04734, EC 4.2.1.96). Catalysed by 4a-hydroxytetrahydrobiopterin dehydratase: phhB (BN5_1307).
  7,8-Dihydrobiopterin => Tetrahydrobiopterin. Tetrahydrobiopterin + NADP+ <=> 7,8-Dihydrobiopterin + NADPH + H+ (R11765, EC 1.5.1.3). Catalysed by dihydrofolate reductase: folA2.
  Molybdoenzyme molybdenum cofactor => Guanylyl molybdenum cofactor. Molybdoenzyme molybdenum cofactor + GTP <=> Guanylyl molybdenum cofactor + Diphosphate (R11581, EC 2.7.7.77). Catalysed by molybdenum cofactor guanylyltransferase: mobA (BN5_1577).
  Molybdoenzyme molybdenum cofactor => Cytidylyl molybdenum cofactor. Molybdoenzyme molybdenum cofactor + CTP <=> Cytidylyl molybdenum cofactor + Diphosphate (R11582, EC 2.7.7.76). Catalysed by molybdenum cofactor cytidylyltransferase: BN5_3305.
  Chorismate => 4-Amino-4-deoxychorismate. Chorismate + L-Glutamine <=> 4-Amino-4-deoxychorismate + L-Glutamate (R01716, EC 2.6.1.85). Catalysed by para-aminobenzoate synthetase component I: pabB (BN5_2145).
  4-Amino-4-deoxychorismate => 4-Aminobenzoate. 4-Amino-4-deoxychorismate <=> 4-Aminobenzoate + Pyruvate (R05553, EC 4.1.3.38). Catalysed by 4-amino-4-deoxychorismate lyase: pabC (BN5_1459).
  THF-polyglutamate <=> THF-polyglutamate. ATP + THF-polyglutamate(n) + L-Glutamate <=> ADP + Orthophosphate + THF-polyglutamate(n+1) (R04241, EC 6.3.2.17). Catalysed by dihydrofolate synthase / folylpolyglutamate synthase: folC.

## Modules complete in this genome
  Molybdenum cofactor biosynthesis, GTP => molybdenum cofactor (M00880)
  PreQ1 biosynthesis, GTP => 7-Aminomethyl-7-deazaguanine (M00988)
